Organism: Collimonas fungivorans Ter331, genome GCF_000221045.1 (Betaproteobacteria); 9 of 12 orthologous groups of one pathway present.

- AtpA, FoF1-type ATP synthase, alpha subunit (COG0056; EC 7.1.2.2): CFU_RS22840 (WP_014008365.1, 513 aa)
- AtpD, FoF1-type ATP synthase, beta subunit (COG0055; EC 7.1.2.2): CFU_RS22830 (WP_014008363.1, 466 aa)
- AtpG, FoF1-type ATP synthase, gamma subunit (COG0224; EC 7.1.2.2): CFU_RS22835 (WP_014008364.1, 290 aa)
- AtpH, FoF1-type ATP synthase, delta subunit (COG0712; EC 7.1.2.2): CFU_RS22845 (WP_014008366.1, 179 aa)
- AtpC, FoF1-type ATP synthase, epsilon subunit (COG0355; EC 7.1.2.2): CFU_RS21780 (WP_014008161.1, 138 aa), CFU_RS22825 (WP_041743818.1, 141 aa)
- AtpB, FoF1-type ATP synthase, membrane subunit a (COG0356; EC 7.1.2.2): CFU_RS22860 (WP_014008368.1, 274 aa)
- AtpF, FoF1-type ATP synthase, membrane subunit b or b' (COG0711; EC 7.1.2.2): CFU_RS22850 (WP_014008367.1, 156 aa)
- AtpE, FoF1-type ATP synthase, membrane subunit c/Archaeal/vacuolar-type H+-ATPase, subunit K (COG0636; EC 7.1.2.2): CFU_RS22855 (WP_011872763.1, 81 aa)
- AtpI, FoF1-type ATP synthase accessory protein AtpI (COG3312; EC 7.1.2.2): CFU_RS24130 (WP_014008369.1, 114 aa)
Not found in this genome: AtpZ (COG5336), Atp1 (COG5756), AtpR (COG5757)

Pathway or system: FoF1-type ATP synthase.
